One subsystem of EMBL GEMs Sphingobium ummariense RL 3, a genome-scale metabolic model of Sphingobium ummariense RL 3: 122 reactions and 47 genes.
The model file names no subsystems; reactions are grouped by the subsystem or pathway that their identifiers have in BiGG, VMH, KEGG or MetaCyc, so a group may be only a fragment of its pathway.

reaction | equation | compartment | EC | gene rule | PMID
3-oxoacyl-[acyl-carrier-protein] reductase (n-C4:0) | Acetoacetyl-ACP + H+ + NADPH <=> (3R)-3-Hydroxyacyl-[acyl-carrier protein] + NADP+ | cytosol | 1.1.1.100 | WP_021316626.1 or WP_021316946.1 or WP_021318221.1 or WP_021319188.1 | -
3-hydroxyacyl-[acyl-carrier-protein] dehydratase (n-C4:0) | (3R)-3-Hydroxyacyl-[acyl-carrier protein] => But-2-enoyl-[acyl-carrier protein] + H2O | cytosol | 4.2.1.58 | WP_021318079.1 | -
Enoyl-[acyl-carrier-protein] reductase (NADH) (n-C4:0) | But-2-enoyl-[acyl-carrier protein] + H+ + NADH => Butyryl-ACP (n-C4:0ACP) + NAD+ | cytosol | 2.3.1.- | WP_021316455.1 or WP_031294052.1 | -
3-oxoacyl-[acyl-carrier-protein] synthase (n-C6:0) | Butyryl-ACP (n-C4:0ACP) + H+ + Malonyl-[acyl-carrier protein] => 3-Oxohexanoyl-[acyl-carrier protein] + Acyl carrier protein + CO2 | cytosol | 2.3.1.86 | WP_021317480.1 or WP_031294290.1 | -
3-oxoacyl-[acyl-carrier-protein] reductase (n-C6:0) | 3-Oxohexanoyl-[acyl-carrier protein] + H+ + NADPH <=> (R)-3-Hydroxyhexanoyl-[acyl-carrier protein] + NADP+ | cytosol | 2.3.1.86 | WP_021316626.1 or WP_021316946.1 or WP_021318221.1 or WP_021319188.1 | -
3-hydroxyacyl-[acyl-carrier-protein] dehydratase (n-C6:0) | (R)-3-Hydroxyhexanoyl-[acyl-carrier protein] => H2O + Trans-Hex-2-enoyl-[acyl-carrier protein] | cytosol | 4.2.1.59 | WP_021318079.1 | -
Enoyl-[acyl-carrier-protein] reductase (NADH) (n-C6:0) | H+ + NADH + Trans-Hex-2-enoyl-[acyl-carrier protein] => Hexanoyl-ACP (n-C6:0ACP) + NAD+ | cytosol | 2.3.1.- | WP_021316455.1 or WP_031294052.1 | -
3-oxoacyl-[acyl-carrier-protein] synthase (n-C8:0) | H+ + Hexanoyl-ACP (n-C6:0ACP) + Malonyl-[acyl-carrier protein] => 3-Oxooctanoyl-[acyl-carrier protein] + Acyl carrier protein + CO2 | cytosol | 2.3.1.86 | WP_021317480.1 or WP_031294290.1 | -
3-oxoacyl-[acyl-carrier-protein] reductase (n-C8:0) | 3-Oxooctanoyl-[acyl-carrier protein] + H+ + NADPH <=> (R)-3-Hydroxyoctanoyl-[acyl-carrier protein] + NADP+ | cytosol | 2.3.1.86 | WP_021316626.1 or WP_021316946.1 or WP_021318221.1 or WP_021319188.1 | -
3-hydroxyacyl-[acyl-carrier-protein] dehydratase (n-C8:0) | (R)-3-Hydroxyoctanoyl-[acyl-carrier protein] => H2O + Trans-Oct-2-enoyl-[acyl-carrier protein] | cytosol | 4.2.1.59 | WP_021318079.1 | -
Enoyl-[acyl-carrier-protein] reductase (NADH) (n-C8:0) | H+ + NADH + Trans-Oct-2-enoyl-[acyl-carrier protein] => NAD+ + Octanoyl-ACP (n-C8:0ACP) | cytosol | 2.3.1.- | WP_021316455.1 or WP_031294052.1 | -
3-oxoacyl-[acyl-carrier-protein] synthase (n-C10:0) | H+ + Malonyl-[acyl-carrier protein] + Octanoyl-ACP (n-C8:0ACP) => 3-Oxodecanoyl-[acyl-carrier protein] + Acyl carrier protein + CO2 | cytosol | 2.3.1.86 | WP_021317480.1 or WP_031294290.1 | -
3-oxoacyl-[acyl-carrier-protein] reductase (n-C10:0) | 3-Oxodecanoyl-[acyl-carrier protein] + H+ + NADPH <=> (R)-3-Hydroxydecanoyl-[acyl-carrier protein] + NADP+ | cytosol | 2.3.1.86 | WP_021316626.1 or WP_021316946.1 or WP_021318221.1 or WP_021319188.1 | -
3-hydroxyacyl-[acyl-carrier-protein] dehydratase (n-C10:0) | (R)-3-Hydroxydecanoyl-[acyl-carrier protein] => H2O + Trans-Dec-2-enoyl-[acyl-carrier protein] | cytosol | 4.2.1.59 | WP_021318079.1 | -
Enoyl-[acyl-carrier-protein] reductase (NADH) (n-C10:0) | H+ + NADH + Trans-Dec-2-enoyl-[acyl-carrier protein] => Decanoyl-ACP (n-C10:0ACP) + NAD+ | cytosol | 2.3.1.- | WP_021316455.1 or WP_031294052.1 | -
3-oxoacyl-[acyl-carrier-protein] synthase (n-C12:0) | Decanoyl-ACP (n-C10:0ACP) + H+ + Malonyl-[acyl-carrier protein] => 3-Oxododecanoyl-[acyl-carrier protein] + Acyl carrier protein + CO2 | cytosol | 2.3.1.86 | WP_021317480.1 or WP_031294290.1 | -
3-oxoacyl-[acyl-carrier-protein] reductase (n-C12:0) | 3-Oxododecanoyl-[acyl-carrier protein] + H+ + NADPH <=> (R)-3-Hydroxydodecanoyl-[acyl-carrier protein] + NADP+ | cytosol | 2.3.1.86 | WP_021316626.1 or WP_021316946.1 or WP_021318221.1 or WP_021319188.1 | -
3-hydroxyacyl-[acyl-carrier-protein] dehydratase (n-C12:0) | (R)-3-Hydroxydodecanoyl-[acyl-carrier protein] => H2O + Trans-Dodec-2-enoyl-[acyl-carrier protein] | cytosol | 4.2.1.59 | WP_021318079.1 | -
Enoyl-[acyl-carrier-protein] reductase (NADH) (n-C12:0) | H+ + NADH + Trans-Dodec-2-enoyl-[acyl-carrier protein] => Dodecanoyl-ACP (n-C12:0ACP) + NAD+ | cytosol | 2.3.1.- | WP_021316455.1 or WP_031294052.1 | -
3-oxoacyl-[acyl-carrier-protein] synthase (n-C14:0) | Dodecanoyl-ACP (n-C12:0ACP) + H+ + Malonyl-[acyl-carrier protein] => 3-Oxotetradecanoyl-[acyl-carrier protein] + Acyl carrier protein + CO2 | cytosol | 2.3.1.86 | WP_021317480.1 or WP_031294290.1 | -
3-oxoacyl-[acyl-carrier-protein] reductase (n-C14:0) | 3-Oxotetradecanoyl-[acyl-carrier protein] + H+ + NADPH <=> (R)-3-Hydroxytetradecanoyl-[acyl-carrier protein] + NADP+ | cytosol | 2.3.1.86 | WP_021316626.1 or WP_021316946.1 or WP_021318221.1 or WP_021319188.1 | -
3-hydroxyacyl-[acyl-carrier-protein] dehydratase (n-C14:0) | (R)-3-Hydroxytetradecanoyl-[acyl-carrier protein] => H2O + Trans-Tetradec-2-enoyl-[acyl-carrier protein] | cytosol | 4.2.1.59 | WP_021318079.1 | -
Enoyl-[acyl-carrier-protein] reductase (NADH) (n-C14:0) | H+ + NADH + Trans-Tetradec-2-enoyl-[acyl-carrier protein] => Myristoyl-ACP (n-C14:0ACP) + NAD+ | cytosol | 2.3.1.- | WP_021316455.1 or WP_031294052.1 | -
3-oxoacyl-[acyl-carrier-protein] synthase (n-C16:0) | H+ + Malonyl-[acyl-carrier protein] + Myristoyl-ACP (n-C14:0ACP) => 3-Oxohexadecanoyl-[acyl-carrier protein] + Acyl carrier protein + CO2 | cytosol | 2.3.1.86 | WP_021317480.1 or WP_031294290.1 | -
3-oxoacyl-[acyl-carrier-protein] reductase (n-C16:0) | 3-Oxohexadecanoyl-[acyl-carrier protein] + H+ + NADPH <=> R-3-hydroxypalmitoyl-[acyl-carrier protein] + NADP+ | cytosol | 2.3.1.86 | WP_021316626.1 or WP_021316946.1 or WP_021318221.1 or WP_021319188.1 | -
3-hydroxyacyl-[acyl-carrier-protein] dehydratase (n-C16:0) | R-3-hydroxypalmitoyl-[acyl-carrier protein] => H2O + Trans-Hexadec-2-enoyl-[acyl-carrier protein] | cytosol | 4.2.1.59 | WP_021318079.1 | -
Enoyl-[acyl-carrier-protein] reductase (NADH) (n-C16:0) | H+ + NADH + Trans-Hexadec-2-enoyl-[acyl-carrier protein] => NAD+ + Palmitoyl-ACP (n-C16:0ACP) | cytosol | 1.3.1.9 | WP_021316455.1 or WP_031294052.1 | -
3-oxoacyl-[acyl-carrier-protein] synthase (n-C18:0) | H+ + Malonyl-[acyl-carrier protein] + Palmitoyl-ACP (n-C16:0ACP) => 3-Oxooctadecanoyl-[acyl-carrier protein] + Acyl carrier protein + CO2 | cytosol | 2.3.1.41 | WP_021317480.1 or WP_031294290.1 | -
3-oxoacyl-[acyl-carrier-protein] reductase (n-C18:0) | 3-Oxooctadecanoyl-[acyl-carrier protein] + H+ + NADPH <=> (R)-3-Hydroxyoctadecanoyl-[acyl-carrier protein] + NADP+ | cytosol | 1.1.1.100 | WP_021316626.1 or WP_021316946.1 or WP_021318221.1 or WP_021319188.1 | -
3-hydroxyacyl-[acyl-carrier-protein] dehydratase (n-C18:0) | (R)-3-Hydroxyoctadecanoyl-[acyl-carrier protein] => H2O + Trans-octadec-2-enoyl-[acyl-carrier protein] | cytosol | 4.2.1.61 | WP_021318079.1 | -
Enoyl-[acyl-carrier-protein] reductase (NADH) (n-C18:0) | H+ + NADH + Trans-octadec-2-enoyl-[acyl-carrier protein] => NAD+ + Octadecanoyl-ACP (n-C18:0ACP) | cytosol | 1.3.1.9 | WP_021316455.1 or WP_031294052.1 | -
Enoyl-[acyl-carrier-protein] reductase (NADPH) (n-C18:0) | H+ + NADPH + Trans-octadec-2-enoyl-[acyl-carrier protein] => NADP+ + Octadecanoyl-ACP (n-C18:0ACP) | cytosol | 1.3.1.10 | WP_021316455.1 or WP_021316562.1 | -
Acyl-[acyl-carrier-protein] synthetase (n-C14:0) | Acyl carrier protein + ATP + Tetradecanoate (n-C14:0) => AMP + Myristoyl-ACP (n-C14:0ACP) + Diphosphate | cytosol | 6.2.1.20 | WP_021317902.1 | -
Acyl-[acyl-carrier-protein] synthetase  (n-C14:1) | Acyl carrier protein + ATP + Tetradecenoate (n-C14:1) => AMP + Diphosphate + Cis-tetradec-7-enoyl-[acyl-carrier protein] (n-C14:1) | cytosol | 6.2.1.20 | WP_021317902.1 | -
3-oxoacyl-[acyl-carrier-protein] synthase (n-C16:1) | H+ + Malonyl-[acyl-carrier protein] + Cis-tetradec-7-enoyl-[acyl-carrier protein] (n-C14:1) => 3-oxo-cis-palm-9-eoyl-[acyl-carrier protein] + Acyl carrier protein + CO2 | cytosol | 2.3.1.41 | WP_021317480.1 or WP_031294290.1 | -
3-oxoacyl-[acyl-carrier-protein] reductase (n-C16:1) | 3-oxo-cis-palm-9-eoyl-[acyl-carrier protein] + H+ + NADPH => (R)-3-hydroxy-cis-palm-9-eoyl-[acyl-carrier protein] + NADP+ | cytosol | 1.1.1.100 | WP_021316626.1 or WP_021316946.1 or WP_021318221.1 or WP_021319188.1 | -
3-hydroxyacyl-[acyl-carrier-protein] dehydratase (n-C16:1) | (R)-3-hydroxy-cis-palm-9-eoyl-[acyl-carrier protein] => H2O + Trans-3-cis-9-palmitoleoyl-[acyl-carrier protein] | cytosol | 4.2.1.61 | WP_021318079.1 | -
Enoyl-[acyl-carrier-protein] reductase (NADH) (n-C16:1) | H+ + NADH + Trans-3-cis-9-palmitoleoyl-[acyl-carrier protein] => Cis-hexadec-9-enoyl-[acyl-carrier protein] (n-C16:1) + NAD+ | cytosol | 1.3.1.9 | WP_021316455.1 or WP_031294052.1 | -
3-oxoacyl-[acyl-carrier-protein] synthase (n-C18:1) | H+ + Cis-hexadec-9-enoyl-[acyl-carrier protein] (n-C16:1) + Malonyl-[acyl-carrier protein] => 3-oxo-cis-vacc-11-enoyl-[acyl-carrier protein] + Acyl carrier protein + CO2 | cytosol | 2.3.1.179 | WP_021317480.1 or WP_031294290.1 | -
3-oxoacyl-[acyl-carrier-protein] reductase (n-C18:1) | 3-oxo-cis-vacc-11-enoyl-[acyl-carrier protein] + H+ + NADPH => (R)-3-hydroxy-cis-vacc-11-enoyl-[acyl-carrier protein] + NADP+ | cytosol | 1.1.1.100 | WP_021316626.1 or WP_021316946.1 or WP_021318221.1 or WP_021319188.1 | -
3-hydroxyacyl-[acyl-carrier-protein] dehydratase (n-C18:1) | (R)-3-hydroxy-cis-vacc-11-enoyl-[acyl-carrier protein] => H2O + Trans-3-cis-11-vacceoyl-[acyl-carrier protein] | cytosol | 4.2.1.61 | WP_021318079.1 | -
Enoyl-[acyl-carrier-protein] reductase (NADH) (n-C18:1) | H+ + NADH + Trans-3-cis-11-vacceoyl-[acyl-carrier protein] => NAD+ + Cis-octadec-11-enoyl-[acyl-carrier protein] (n-C18:1) | cytosol | 1.3.1.9 | WP_021316455.1 or WP_031294052.1 | -
Enoyl-[acyl-carrier-protein] reductase (NADPH) (n-C18:1) | H+ + NADPH + Trans-3-cis-11-vacceoyl-[acyl-carrier protein] => NADP+ + Cis-octadec-11-enoyl-[acyl-carrier protein] (n-C18:1) | cytosol | 1.3.1.10 | WP_021316455.1 or WP_021316562.1 | -
Acyl-[acyl-carrier-protein] synthetase  (n-C16:0) | Acyl carrier protein + ATP + Hexadecanoate (n-C16:0) => AMP + Palmitoyl-ACP (n-C16:0ACP) + Diphosphate | cytosol | 6.2.1.20 | WP_021317902.1 | -
Acyl-[acyl-carrier-protein] synthetase  (n-C16:1) | Acyl carrier protein + ATP + Hexadecenoate (n-C16:1) => AMP + Cis-hexadec-9-enoyl-[acyl-carrier protein] (n-C16:1) + Diphosphate | cytosol | - | WP_021317902.1 | -
Acyl-[acyl-carrier-protein] synthetase  (n-C18:1) | Acyl carrier protein + ATP + Octadecenoate (n-C18:1) => AMP + Cis-octadec-11-enoyl-[acyl-carrier protein] (n-C18:1) + Diphosphate | cytosol | - | WP_021317902.1 | -
Acyl-[acyl-carrier-protein] synthetase  (n-C18:0) | Acyl carrier protein + ATP + Octadecanoate (n-C18:0) => AMP + Octadecanoyl-ACP (n-C18:0ACP) + Diphosphate | cytosol | 6.2.1.20 | WP_021317902.1 | -
Acyl-[acyl-carrier-protein] synthetase  (n-C12:0) | Acyl carrier protein + ATP + Dodecanoate (n-C12:0) => AMP + Dodecanoyl-ACP (n-C12:0ACP) + Diphosphate | cytosol | 6.2.1. | WP_021317902.1 | -
Acyl-[acyl-carrier-protein] synthetase  (n-C10:0) | Acyl carrier protein + ATP + Decanoate (n-C10:0) => AMP + Decanoyl-ACP (n-C10:0ACP) + Diphosphate | cytosol | 6.2.1.20 | WP_021317902.1 | -
Acyl-[acyl-carrier-protein] synthetase  (n-C8:0) | Acyl carrier protein + ATP + Octanoate (n-C8:0) => AMP + Octanoyl-ACP (n-C8:0ACP) + Diphosphate | cytosol | 6.2.1. | WP_021317902.1 | -
Enoyl-[acyl-carrier-protein] reductase (NADPH) (n-C16:1) | H+ + NADPH + Trans-3-cis-9-palmitoleoyl-[acyl-carrier protein] => Cis-hexadec-9-enoyl-[acyl-carrier protein] (n-C16:1) + NADP+ | cytosol | 1.3.1.10 | WP_021316455.1 or WP_021316562.1 | -
Enoyl-[acyl-carrier-protein] reductase (NADPH) (n-C16:0) | H+ + NADPH + Trans-Hexadec-2-enoyl-[acyl-carrier protein] => NADP+ + Palmitoyl-ACP (n-C16:0ACP) | cytosol | 1.3.1.10 | WP_021316455.1 or WP_021316562.1 | -
Enoyl-[acyl-carrier-protein] reductase (NADPH) (n-C14:0) | H+ + NADPH + Trans-Tetradec-2-enoyl-[acyl-carrier protein] => Myristoyl-ACP (n-C14:0ACP) + NADP+ | cytosol | 2.3.1.86 | WP_021316455.1 or WP_021316562.1 | -
Enoyl-[acyl-carrier-protein] reductase (NADPH) (n-C12:0) | H+ + NADPH + Trans-Dodec-2-enoyl-[acyl-carrier protein] => Dodecanoyl-ACP (n-C12:0ACP) + NADP+ | cytosol | 2.3.1.86 | WP_021316455.1 or WP_021316562.1 | -
Enoyl-[acyl-carrier-protein] reductase (NADPH) (n-C10:0) | H+ + NADPH + Trans-Dec-2-enoyl-[acyl-carrier protein] => Decanoyl-ACP (n-C10:0ACP) + NADP+ | cytosol | 2.3.1.86 | WP_021316455.1 or WP_021316562.1 | -
Trans-2-decenoyl-ACP isomerase | Trans-Dec-2-enoyl-[acyl-carrier protein] <=> Cis-dec-3-enoyl-[acyl-carrier protein] (n-C10:1) | cytosol | - | WP_021318079.1 | -
3-oxoacyl-[acyl-carrier-protein] synthase (n-C12:1) | Cis-dec-3-enoyl-[acyl-carrier protein] (n-C10:1) + H+ + Malonyl-[acyl-carrier protein] => 3-oxo-cis-dodec-5-enoyl-[acyl-carrier protein] + Acyl carrier protein + CO2 | cytosol | 2.3.1.41 | WP_021317480.1 or WP_031294290.1 | -
3-oxoacyl-[acyl-carrier-protein] reductase (n-C12:1) | 3-oxo-cis-dodec-5-enoyl-[acyl-carrier protein] + H+ + NADPH => (R)-3-hydroxy-cis-dodec-5-enoyl-[acyl-carrier protein] + NADP+ | cytosol | 1.1.1.100 | WP_021316626.1 or WP_021316946.1 or WP_021318221.1 or WP_021319188.1 | -
3-hydroxyacyl-[acyl-carrier-protein] dehydratase (n-C12:1) | (R)-3-hydroxy-cis-dodec-5-enoyl-[acyl-carrier protein] => H2O + Trans-3-cis-5-dodecenoyl-[acyl-carrier protein] | cytosol | 4.2.1.61 | WP_021318079.1 | -
Enoyl-[acyl-carrier-protein] reductase (NADH) (n-C12:1) | H+ + NADH + Trans-3-cis-5-dodecenoyl-[acyl-carrier protein] => Cis-dodec-5-enoyl-[acyl-carrier protein] (n-C12:1) + NAD+ | cytosol | 1.3.1.9 | WP_021316455.1 or WP_031294052.1 | -
3-oxoacyl-[acyl-carrier-protein] synthase (n-C14:1) | Cis-dodec-5-enoyl-[acyl-carrier protein] (n-C12:1) + H+ + Malonyl-[acyl-carrier protein] => 3-oxo-cis-myristol-7-eoyl-[acyl-carrier protein] + Acyl carrier protein + CO2 | cytosol | 2.3.1.41 | WP_021317480.1 or WP_031294290.1 | -
3-oxoacyl-[acyl-carrier-protein] reductase (n-C14:1) | 3-oxo-cis-myristol-7-eoyl-[acyl-carrier protein] + H+ + NADPH => (R)-3-hydroxy-cis-myristol-7-eoyl-[acyl-carrier protein] + NADP+ | cytosol | 1.1.1.100 | WP_021316626.1 or WP_021316946.1 or WP_021318221.1 or WP_021319188.1 | -
3-hydroxyacyl-[acyl-carrier-protein] dehydratase (n-C14:1) | (R)-3-hydroxy-cis-myristol-7-eoyl-[acyl-carrier protein] => H2O + Trans-3-cis-7-myristoleoyl-[acyl-carrier protein] | cytosol | 4.2.1.61 | WP_021318079.1 | -
Enoyl-[acyl-carrier-protein] reductase (NADH) (n-C14:1) | H+ + NADH + Trans-3-cis-7-myristoleoyl-[acyl-carrier protein] => NAD+ + Cis-tetradec-7-enoyl-[acyl-carrier protein] (n-C14:1) | cytosol | 1.3.1.9 | WP_021316455.1 or WP_031294052.1 | -
Enoyl-[acyl-carrier-protein] reductase (NADPH) (n-C14:1) | H+ + NADPH + Trans-3-cis-7-myristoleoyl-[acyl-carrier protein] => NADP+ + Cis-tetradec-7-enoyl-[acyl-carrier protein] (n-C14:1) | cytosol | 1.3.1.10 | WP_021316455.1 or WP_021316562.1 | -
Enoyl-[acyl-carrier-protein] reductase (NADPH) (n-C12:1) | H+ + NADPH + Trans-3-cis-5-dodecenoyl-[acyl-carrier protein] => Cis-dodec-5-enoyl-[acyl-carrier protein] (n-C12:1) + NADP+ | cytosol | 1.3.1.10 | WP_021316455.1 or WP_021316562.1 | -
Enoyl-[acyl-carrier-protein] reductase (NADPH) (n-C8:0) | H+ + NADPH + Trans-Oct-2-enoyl-[acyl-carrier protein] => NADP+ + Octanoyl-ACP (n-C8:0ACP) | cytosol | 2.3.1.86 | WP_021316455.1 or WP_021316562.1 | -
Enoyl-[acyl-carrier-protein] reductase (NADPH) (n-C6:0) | H+ + NADPH + Trans-Hex-2-enoyl-[acyl-carrier protein] => Hexanoyl-ACP (n-C6:0ACP) + NADP+ | cytosol | 2.3.1.86 | WP_021316455.1 or WP_021316562.1 | -
Enoyl-[acyl-carrier-protein] reductase (NADPH) (n-C4:0) | But-2-enoyl-[acyl-carrier protein] + H+ + NADPH => Butyryl-ACP (n-C4:0ACP) + NADP+ | cytosol | 2.3.1.86 | WP_021316455.1 or WP_021316562.1 | -
D-alanine-D-alanine ligase (reversible) | 2 D-Alanine + ATP <=> ADP + D-Alanyl-D-alanine + H+ + Phosphate | cytosol | 6.3.2.4 | WP_021318478.1 | -
UDP-N-acetylmuramoyl-L-alanyl-D-glutamyl-meso-2,6-diaminopimeloyl-D-alanyl-D-alanine synthetase | D-Alanyl-D-alanine + ATP + UDP-N-acetylmuramoyl-L-alanyl-D-gamma-glutamyl-meso-2,6-diaminopimelate => ADP + H+ + Phosphate + UDP-N-acetylmuramoyl-L-alanyl-D-glutamyl-meso-2,6-diaminopimeloyl-D-alanyl-D-alanine | cytosol | 6.3.2.10 | WP_021318485.1 | -
Phospho-N-acetylmuramoyl-pentapeptide-transferase (meso-2,6-diaminopimelate) | Undecaprenyl phosphate + UDP-N-acetylmuramoyl-L-alanyl-D-glutamyl-meso-2,6-diaminopimeloyl-D-alanyl-D-alanine => Undecaprenyl-diphospho-N-acetylmuramoyl-L-alanyl-D-glutamyl-meso-2,6-diaminopimeloyl-D-alanyl-D-alanine + UMP | cytosol | 2.7.8.13 | WP_021318484.1 | -
UDP-N-acetylglucosamine-N-acetylmuramyl-(pentapeptide)pyrophosphoryl-undecaprenol N-acetylglucosamine transferase | UDP-N-acetyl-D-glucosamine + Undecaprenyl-diphospho-N-acetylmuramoyl-L-alanyl-D-glutamyl-meso-2,6-diaminopimeloyl-D-alanyl-D-alanine => H+ + Undecaprenyl-diphospho-N-acetylmuramoyl-(N-acetylglucosamine)-L-ala-D-glu-meso-2,6-diaminopimeloyl-D-ala-D-ala + UDP | cytosol | 2.4.1.227 | WP_021318481.1 | -
Ethanolamine ammonia-lyase | Ethanolamine => Acetaldehyde + Ammonium | cytosol | 4.3.1.7 | - | -
Fatty-acid-CoA ligase (decanoate transport via vectoral Co-A coupling) | ATP [cytosol] + CoA [cytosol] + Decanoate (n-C10:0) [periplasm] + H+ [periplasm] => AMP [cytosol] + Decanoyl-CoA (n-C10:0CoA) [cytosol] + H+ [cytosol] + Diphosphate [cytosol] | several | - | WP_021319187.1 or WP_031295788.1 | -
Fatty-acid-CoA thioesterase (decanoate) | Decanoyl-CoA (n-C10:0CoA) + H2O => CoA + Decanoate (n-C10:0) + H+ | cytosol | 3.1.2.2 | - | -
Fatty-acid-CoA ligase (dodecanoate transport via vectoral Co-A coupling) | ATP [cytosol] + CoA [cytosol] + Dodecanoate (n-C12:0) [periplasm] + H+ [periplasm] => AMP [cytosol] + Dodecanoyl-CoA (n-C12:0CoA) [cytosol] + H+ [cytosol] + Diphosphate [cytosol] | several | - | WP_021319187.1 or WP_031295788.1 | -
Fatty-acid-CoA ligase (tetradecanoate transport via vectoral Co-A coupling) | ATP [cytosol] + CoA [cytosol] + H+ [periplasm] + Tetradecanoate (n-C14:0) [periplasm] => AMP [cytosol] + H+ [cytosol] + Diphosphate [cytosol] + Tetradecanoyl-CoA (n-C14:0CoA) [cytosol] | several | - | WP_021319187.1 or WP_031295788.1 | -
Fatty-acid-CoA thioesterase (tetradecanoate) | H2O + Tetradecanoyl-CoA (n-C14:0CoA) => CoA + H+ + Tetradecanoate (n-C14:0) | cytosol | 3.1.2.2 | WP_021317139.1 | -
Fatty-acid-CoA ligase (tetradecenoate transport via vectoral Co-A coupling) | ATP [cytosol] + CoA [cytosol] + H+ [periplasm] + Tetradecenoate (n-C14:1) [periplasm] => AMP [cytosol] + H+ [cytosol] + Diphosphate [cytosol] + Tetradecenoyl-CoA (n-C14:1CoA) [cytosol] | several | - | WP_021319187.1 or WP_031295788.1 | -
Fatty-acid-CoA ligase (hexadecanoate transport via vectoral Co-A coupling) | ATP [cytosol] + CoA [cytosol] + H+ [periplasm] + Hexadecanoate (n-C16:0) [periplasm] => AMP [cytosol] + H+ [cytosol] + Palmitoyl-CoA (n-C16:0CoA) [cytosol] + Diphosphate [cytosol] | several | - | WP_021319187.1 or WP_031295788.1 | -
Fatty-acid-CoA thioesterase (hexadecanoate) | H2O + Palmitoyl-CoA (n-C16:0CoA) => CoA + H+ + Hexadecanoate (n-C16:0) | cytosol | 3.1.2.22 | WP_021317139.1 | -
Fatty-acid-CoA ligase (hexadecenoate transport via vectoral Co-A coupling) | ATP [cytosol] + CoA [cytosol] + H+ [periplasm] + Hexadecenoate (n-C16:1) [periplasm] => AMP [cytosol] + H+ [cytosol] + Hexadecenoyl-CoA (n-C16:1CoA) [cytosol] + Diphosphate [cytosol] | several | - | WP_021319187.1 or WP_031295788.1 | -
Fatty-acid-CoA thioesterase (hexadecenoate) | H2O + Hexadecenoyl-CoA (n-C16:1CoA) => CoA + H+ + Hexadecenoate (n-C16:1) | cytosol | - | WP_021317139.1 | -
Fatty-acid-CoA ligase (octadecanoate transport via vectoral Co-A coupling) | ATP [cytosol] + CoA [cytosol] + H+ [periplasm] + Octadecanoate (n-C18:0) [periplasm] => AMP [cytosol] + H+ [cytosol] + Diphosphate [cytosol] + Stearoyl-CoA (n-C18:0CoA) [cytosol] | several | - | WP_021319187.1 or WP_031295788.1 | -
Fatty-acid-CoA ligase (octadecenoate transport via vectoral Co-A coupling) | ATP [cytosol] + CoA [cytosol] + H+ [periplasm] + Octadecenoate (n-C18:1) [periplasm] => AMP [cytosol] + H+ [cytosol] + Octadecenoyl-CoA (n-C18:1CoA) [cytosol] + Diphosphate [cytosol] | several | - | WP_021319187.1 or WP_031295788.1 | -
Fatty-acid-CoA ligase (hexanoate transport via vectoral Co-A coupling) | ATP [cytosol] + CoA [cytosol] + H+ [periplasm] + Hexanoate (n-C6:0) [periplasm] => AMP [cytosol] + H+ [cytosol] + Hexanoyl-CoA (n-C6:0CoA) [cytosol] + Diphosphate [cytosol] | several | - | WP_021319187.1 or WP_031295788.1 | -
Fatty-acid-CoA ligase (octanoate transport via vectoral Co-A coupling) | ATP [cytosol] + CoA [cytosol] + H+ [periplasm] + Octanoate (n-C8:0) [periplasm] => AMP [cytosol] + H+ [cytosol] + Octanoyl-CoA (n-C8:0CoA) [cytosol] + Diphosphate [cytosol] | several | - | WP_021319187.1 or WP_031295788.1 | -
Fatty-acid-CoA thioesterase (octanoate) | H2O + Octanoyl-CoA (n-C8:0CoA) => CoA + H+ + Octanoate (n-C8:0) | cytosol | - | - | -
Glucosamine-1-phosphate N-acetyltransferase | Acetyl-CoA + D-Glucosamine 1-phosphate => N-Acetyl-D-glucosamine 1-phosphate + CoA + H+ | cytosol | 2.3.1.157 | WP_021317555.1 or WP_021319835.1 | -
UDP-N-acetylglucosamine diphosphorylase | N-Acetyl-D-glucosamine 1-phosphate + H+ + UTP => Diphosphate + UDP-N-acetyl-D-glucosamine | cytosol | 2.7.7.23 | WP_021317555.1 or WP_021319835.1 | -
UDP-N-acetylglucosamine 1-carboxyvinyltransferase | Phosphoenolpyruvate + UDP-N-acetyl-D-glucosamine => Phosphate + UDP-N-acetyl-3-O-(1-carboxyvinyl)-D-glucosamine | cytosol | 2.5.1.7 | WP_021318813.1 | -
UDP-N-acetylenolpyruvoylglucosamine reductase | H+ + NADPH + UDP-N-acetyl-3-O-(1-carboxyvinyl)-D-glucosamine => NADP+ + UDP-N-acetylmuramate | cytosol | 1.3.1.98 | WP_084491159.1 | -
UDP-N-acetylmuramoyl-L-alanine synthetase | L-Alanine + ATP + UDP-N-acetylmuramate => ADP + H+ + Phosphate + UDP-N-acetylmuramoyl-L-alanine | cytosol | 6.3.2.8 | WP_021318480.1 | -
UDP-N-acetylmuramoyl-L-alanyl-D-glutamate synthetase | ATP + D-Glutamate + UDP-N-acetylmuramoyl-L-alanine => ADP + H+ + Phosphate + UDP-N-acetylmuramoyl-L-alanyl-D-glutamate | cytosol | 6.3.2.9 | WP_021318483.1 | -
UDP-N-acetylmuramoyl-L-alanyl-D-glutamyl-meso-2,6-diaminopimelate synthetase | Meso-2,6-Diaminoheptanedioate + ATP + UDP-N-acetylmuramoyl-L-alanyl-D-glutamate => ADP + H+ + Phosphate + UDP-N-acetylmuramoyl-L-alanyl-D-gamma-glutamyl-meso-2,6-diaminopimelate | cytosol | 6.3.2.13 | WP_021318487.1 | -
Alpha-D-glucose cytidylyltransferase | CTP + D-Glucose 1-phosphate + H+ <=> Diphosphate + CDP-glucose | cytosol | 2.7.7.33 | WP_084490754.1 | -
CDP glucose 4 6 dehydratase | CDP-glucose => H2O + CDP-4-dehydro-6-deoxy-D-glucose | cytosol | 4.2.1.45 | - | -
CDP 4 dehydro 6 deoxyglucose reductase | H+ + NADH + CDP-4-dehydro-6-deoxy-D-glucose => H2O + NAD+ + CDP-4-dehydro-3-6-dideoxy-D-glucose | cytosol | - | - | -
CDP abequose synthase | H+ + NADH + CDP-4-dehydro-3-6-dideoxy-D-glucose => NAD+ + CDP-abequose | cytosol | - | - | -
Abequosyl transferase | CDP-abequose + Undecaprenyl diphosphate galactose-rhamnose-mannose => CDP + H+ + Undecaprenyl diphosphate galactose-rhamnose-mannose-abequose | cytosol | - | - | -
O-antigen Acetyl-Transferase | Acetyl-CoA + Undecaprenyl diphosphate galactose-rhamnose-mannose-abequose => CoA + Undecaprenyl diphosphate galactose-rhamnose-mannose-abequose-acetyl | cytosol | - | - | -
Glucose-1-phosphate thymidylyltransferase | DTTP + D-Glucose 1-phosphate + H+ => DTDPglucose + Diphosphate | cytosol | 2.7.7.24 | WP_031295091.1 or WP_084490754.1 | -
DTDPglucose 4,6-dehydratase | DTDPglucose => DTDP-4-dehydro-6-deoxy-D-glucose + H2O | cytosol | 4.2.1.46 | WP_021316987.1 or WP_021317202.1 or WP_021319139.1 or WP_021319363.1 | -
DTDP-4-dehydrorhamnose 3,5-epimerase | DTDP-4-dehydro-6-deoxy-D-glucose => DTDP-4-dehydro-6-deoxy-L-mannose | cytosol | 5.1.3.13 | WP_021318589.1 | -
DTDP-4-dehydrorhamnose reductase | DTDP-4-dehydro-6-deoxy-L-mannose + H+ + NADPH => DTDP-L-rhamnose + NADP+ | cytosol | 1.1.1.133 | WP_021318590.1 | -
Rhamnosyl transferase | DTDP-L-rhamnose + Undecaprenyl diphosphate galactose => DTDP + H+ + Undecaprenyl diphosphate galactose-rhamnose | cytosol | - | - | -
Mannosyl transferase | GDP-D-mannose + Undecaprenyl diphosphate galactose-rhamnose => GDP + H+ + Undecaprenyl diphosphate galactose-rhamnose-mannose | cytosol | - | - | -
UTP-glucose-1-phosphate uridylyltransferase (irreversible) | D-Glucose 1-phosphate + H+ + UTP => Diphosphate + UDPglucose | cytosol | 2.7.7.9 | WP_021318873.1 | -
UDPglucose 6-dehydrogenase | H2O + 2 NAD+ + UDPglucose => 3 H+ + 2 NADH + UDP-D-glucuronate | cytosol | 1.1.1.22 | WP_021319931.1 | -
Glutamine-fructose-6-phosphate transaminase | D-Fructose 6-phosphate + L-Glutamine => D-Glucosamine 6-phosphate + L-Glutamate | cytosol | 2.6.1.16 | WP_021319140.1 or WP_031295612.1 | -
Phosphoglucosamine mutase | D-Glucosamine 1-phosphate <=> D-Glucosamine 6-phosphate | cytosol | 5.4.2.10 | WP_021316911.1 | -
Glutamate racemase | D-Glutamate <=> L-Glutamate | cytosol | 5.1.1.3 | WP_021319662.1 | -
Myo-inositol 1-phosphatase | H2O + 1D-myo-Inositol 1-phosphate => Myo-Inositol + Phosphate | cytosol | 3.1.3.25 | WP_021316181.1 or WP_021316639.1 or WP_021317831.1 | -
Phosphlipase A (phosphatidylethanolamine) | H2O + 0.02 Phosphatidylethanolamine (ecoli) => H+ + 0.36 Hexadecanoate (n-C16:0) + 0.07 Hexadecenoate (n-C16:1) + 0.5 Octadecenoate (n-C18:1) + 0.02 Tetradecanoate (n-C14:0) + 0.05 Tetradecenoate (n-C14:1) + 0.02 Acyl-glycerophosphoethanolamine (E.coli) | cytosol | - | WP_084490775.1 | -
Lysophospholipase L (acyl-glycerophosphoethanolamine) | H2O + 0.02 Acyl-glycerophosphoethanolamine (E.coli) => Sn-Glycero-3-phosphoethanolamine + H+ + 0.36 Hexadecanoate (n-C16:0) + 0.07 Hexadecenoate (n-C16:1) + 0.5 Octadecenoate (n-C18:1) + 0.02 Tetradecanoate (n-C14:0) + 0.05 Tetradecenoate (n-C14:1) | cytosol | - | WP_021318512.1 | -
Undecaprenyl-diphosphatase | H2O + Undecaprenyl diphosphate => H+ + Phosphate + Undecaprenyl phosphate | cytosol | - | WP_021317311.1 | -
Undecaprenol-phosphate galactosephosphotransferase | 2 H+ + Undecaprenyl phosphate + UDPgalactose => UMP + Undecaprenyl diphosphate galactose | cytosol | - | - | -
Undecaprenyl-diphosphatase (periplasm) | H2O + Undecaprenyl diphosphate => H+ + Phosphate + Undecaprenyl phosphate | extracellular space | - | WP_021317311.1 | -
Undecaprenyl phosphate transport (external to cytoplasm) | Undecaprenyl phosphate [extracellular space] => Undecaprenyl phosphate [cytosol] | several | - | - | -
GDP-mannose phyrophosphatase | GDP-D-mannose + H2O => GMP + 2 H+ + D-Mannose 1-phosphate | cytosol | 3.6.1.21 | WP_021317974.1 | -
Mannose-1-phosphate guanylyltransferase (GDP) | GDP + H+ + D-Mannose 1-phosphate => GDP-D-mannose + Phosphate | cytosol | 2.7.7.22 | WP_021317219.1 | -

Genes: WP_021318079.1, WP_021316626.1, WP_021316946.1, WP_021318221.1, WP_021319188.1, WP_021317480.1, WP_031294290.1, WP_021317902.1, WP_021318478.1, WP_021316455.1, WP_031294052.1, WP_021316562.1, WP_021317139.1, WP_021319187.1, WP_031295788.1, WP_021317555.1, WP_021319835.1, WP_084490754.1, WP_031295091.1, WP_021318873.1, WP_021317974.1, WP_021319140.1, WP_031295612.1, WP_021319662.1, WP_021318512.1, WP_021317219.1, WP_021316181.1, WP_021316639.1, WP_021317831.1, WP_021318484.1, WP_021316911.1, WP_084490775.1, WP_021318589.1, WP_021318590.1, WP_021316987.1, WP_021317202.1, WP_021319139.1, WP_021319363.1, WP_021318487.1, WP_021318813.1, WP_021318481.1, WP_021318483.1, WP_021318480.1, WP_084491159.1, WP_021317311.1, WP_021319931.1, WP_021318485.1

Subsystem: Cell Envelope Biosynthesis